Organism: Cenchrus purpureus
Source: MapMan bin assignment (PLAZA 5.0)

Genes assigned to this bin (4):
GWHGAORA015793 GWHGAORA058789 GWHGAORA056898 GWHGAORA029616

MapMan bin: Protein homeostasis > ubiquitin-proteasome system > 26S proteasome > 19S regulatory particle > ATPase components > regulatory component RPT6
Identifier: 19.2.5.2.1.6
Parent bin: Protein homeostasis > ubiquitin-proteasome system > 26S proteasome > 19S regulatory particle > ATPase components
